Fatty acid biosynthesis in Klebsiella pneumoniae subsp. pneumoniae HS11286

Class: Lipid metabolism. Proteins placed by automatic annotation (unreviewed entries).

Member: enoyl-[acyl-carrier-protein] reductase (NADH) (EC 1.3.1.9). Genes: KPHS_21940 (A0A0H3GRQ4)
  a 2,3-saturated acyl-[ACP] + NAD(+) = a (2E)-enoyl-[ACP] + NADH + H(+) [RHEA:10240]
Member: beta-ketoacyl-[acyl-carrier-protein] synthase III (EC 2.3.1.180). Genes: fabH (KPHS_19680, A0A0H3GRH3)
  malonyl-[ACP] + acetyl-CoA + H(+) = 3-oxobutanoyl-[ACP] + CO2 + CoA [RHEA:12080]
Member: 3-hydroxyacyl-[acyl-carrier-protein] dehydratase (EC 4.2.1.59); trans-2-decenoyl-[acyl-carrier-protein] isomerase (EC 5.3.3.14). Genes: fabA (KPHS_18620, A0A0H3GL47)
  a (3R)-hydroxyacyl-[ACP] = a (2E)-enoyl-[ACP] + H2O [RHEA:13097]
  (3R)-hydroxydecanoyl-[ACP] = (2E)-decenoyl-[ACP] + H2O [RHEA:41860]
  (2E)-decenoyl-[ACP] = (3Z)-decenoyl-[ACP] [RHEA:23568]
Member: 3-oxoacyl-[acyl-carrier-protein] reductase (EC 1.1.1.100). Genes: KPHS_19700 (A0A0H3GMT2)
  a (3R)-hydroxyacyl-[ACP] + NADP(+) = a 3-oxoacyl-[ACP] + NADPH + H(+) [RHEA:17397]
Member: beta-ketoacyl-[acyl-carrier-protein] synthase I (EC 2.3.1.41). Genes: KPHS_37820 (A0A0H3GR90)
  a fatty acyl-[ACP] + malonyl-[ACP] + H(+) = a 3-oxoacyl-[ACP] + holo-[ACP] + CO2 [RHEA:22836]
  (3Z)-decenoyl-[ACP] + malonyl-[ACP] + H(+) = 3-oxo-(5Z)-dodecenoyl-[ACP] + holo-[ACP] + CO2 [RHEA:54940]
Member: beta-ketoacyl-[acyl-carrier-protein] synthase I (EC 2.3.1.41); beta-ketoacyl-[acyl-carrier-protein] synthase II (EC 2.3.1.179). Genes: KPHS_19720 (A0A0H3GLG4), KPHS_27280 (A0A0H3GTQ4)
  a fatty acyl-[ACP] + malonyl-[ACP] + H(+) = a 3-oxoacyl-[ACP] + holo-[ACP] + CO2 [RHEA:22836]
  (9Z)-hexadecenoyl-[ACP] + malonyl-[ACP] + H(+) = 3-oxo-(11Z)-octadecenoyl-[ACP] + holo-[ACP] + CO2 [RHEA:55040]
Member: [acyl-carrier-protein] S-malonyltransferase (EC 2.3.1.39). Genes: KPHS_24650 (A0A0H3GPE4), KPHS_19690 (A0A0H3GR66)
  holo-[ACP] + malonyl-CoA = malonyl-[ACP] + CoA [RHEA:41792]
Other members. Genes: KPHS_34670 (A0A0H3GQF9), acpP (KPHS_19710, A0A0H3GVI1), KPHS_47960 (A0A0H3H3Q3)
